DUMP biosynthesis in Monoraphidium neglectum

Class: Pyrimidine metabolism. Proteins placed by automatic annotation (unreviewed entries).

Sub-pathway: dUMP from dCTP (dUTP route)
Step 2 of 2: dUTP diphosphatase (EC 3.6.1.23). Genes: MNEG_14463 (A0A0D2LNX6)
  dUTP + H2O = dUMP + diphosphate + H(+) [RHEA:10248]
